L-serine biosynthesis in secondary endosymbiont of Heteropsylla cubana

Class: Amino-acid biosynthesis. Proteins placed by automatic annotation (unreviewed entries).

Sub-pathway: L-serine from 3-phospho-D-glycerate
Step 2 of 3: phosphoserine transaminase (EC 2.6.1.52). Genes: serC (A35E_00351, J3Z5N1)
  O-phospho-L-serine + 2-oxoglutarate = 3-phosphooxypyruvate + L-glutamate [RHEA:14329]
  4-(phosphooxy)-L-threonine + 2-oxoglutarate = (R)-3-hydroxy-2-oxo-4-phosphooxybutanoate + L-glutamate [RHEA:16573]
